Lipopolysaccharide biosynthesis in Parvibaculum sedimenti

Class: Bacterial outer membrane biogenesis. Proteins placed by automatic annotation (unreviewed entries).

Member: 3-deoxy-8-phosphooctulonate synthase (EC 2.5.1.55). Genes: kdsA (F2P47_12885, A0A6N6VK54)
  D-arabinose 5-phosphate + phosphoenolpyruvate + H2O = 3-deoxy-alpha-D-manno-2-octulosonate-8-phosphate + phosphate [RHEA:14053]
